Carbohydrate-active enzymes of one genome, by CAZy family (locus or protein name [GenBank protein]).
Glycoside Hydrolases (GH) in 21 proteins; GlycosylTransferases (GT) in 29 proteins; Carbohydrate Esterases (CE) in 3 proteins; Auxiliary Activitys (AA) in 2 proteins; Carbohydrate-Binding Modules (CBM) in 6 proteins

GH3
  DLD14_08550 [AWN73877.1]
  DLD14_01490 [AWN72625.1]
  DLD14_14780 [AWN75001.1]
GH5
  DLD14_03505 [AWN72980.1]
GH8
  DLD14_07875 (fragment) [AWN75752.1]
GH15
  DLD14_16985 [AWN75395.1]
GH18
  DLD14_14600 [AWN74967.1]
  DLD14_16105 [AWN75230.1]
  DLD14_00380 [AWN72430.1]
GH23
  DLD14_05545 [AWN73348.1]
GH23+CBM50+CBM50+CBM50
  DLD14_09425 [AWN74043.1]
GH73
  DLD14_12210 (FlgJ) [AWN74547.1]
GH102
  DLD14_13120 [AWN74701.1]
  DLD14_16375 [AWN75280.1]
  DLD14_14090 [AWN74874.1]
GH103
  DLD14_02460 [AWN72794.1]
  DLD14_12490 (MltB) [AWN74594.1]
GHnc
  DLD14_11625 [AWN75793.1]
  DLD14_13055 [AWN74688.1]
  DLD14_08010 [AWN73788.1]
  DLD14_11405 [AWN74407.1]
GT2
  DLD14_00785 [AWN72499.1]
  DLD14_09010 [AWN73964.1]
  DLD14_15105 [AWN75059.1]
  DLD14_07185 [AWN73635.1]
  DLD14_02005 [AWN72712.1]
  DLD14_07865 (BcsA) [AWN73763.1]
  DLD14_08950 [AWN73953.1]
  DLD14_14470 [AWN74943.1]
  DLD14_13500 [AWN74772.1]
GT2+GTnc
  DLD14_08845 [AWN73934.1]
GT4
  DLD14_08885 [AWN73942.1]
  DLD14_05590 [AWN73355.1]
  DLD14_03210 [AWN72928.1]
  DLD14_02030 [AWN72717.1]
  DLD14_08890 [AWN73943.1]
GT4+GT2
  DLD14_09015 [AWN73965.1]
GT9
  DLD14_01335 [AWN72598.1]
GT19
  DLD14_11825 [AWN74480.1]
GT28
  DLD14_13565 [AWN74782.1]
GT30
  DLD14_05235 [AWN73292.1]
GT51
  DLD14_07775 [AWN75748.1]
  DLD14_10890 (PbpC) [AWN74311.1]
GT88
  DLD14_11240 (fragment) [AWN74376.1]
GT119
  DLD14_11810 [AWN74477.1]
GT121
  DLD14_03205 [AWN72927.1]
  DLD14_13495 [AWN75820.1]
  DLD14_02275 [AWN75688.1]
CE4
  DLD14_12195 [AWN74544.1]
CE9
  DLD14_06495 [AWN73518.1]
CE11
  DLD14_16735 [AWN75351.1]
AA10+CBM73
  DLD14_16100 [AWN75229.1]
  DLD14_00375 [AWN72429.1]
CBM50
  DLD14_05695 [AWN73375.1]
  DLD14_09375 [AWN74033.1]
  DLD14_01355 [AWN72602.1]

Together, these records describe Legionella anisa.